A KEGG organism pathway
Organism: Pectobacterium quasiaquaticum (Prokaryotes > Bacteria > Enterobacteria > Pectobacterium)
Derived from the reference map by orthology, which does not show that the pathway is active here.

Reaction sequence 1:
1) GTP => 2,5-Diamino-6-(5-phospho-D-ribosylamino)pyrimidin-4(3H)-one. GTP + 4 H2O <=> Formate + 2,5-Diamino-6-(5-phospho-D-ribosylamino)pyrimidin-4(3H)-one + 2 Orthophosphate (R00425, EC 3.5.4.25). Catalysed by GTP cyclohydrolase II: ribA (IG609_011165).
2) 2,5-Diamino-6-(5-phospho-D-ribosylamino)pyrimidin-4(3H)-one => 5-Amino-6-(5'-phosphoribosylamino)uracil. 2,5-Diamino-6-(5-phospho-D-ribosylamino)pyrimidin-4(3H)-one + H2O <=> 5-Amino-6-(5'-phosphoribosylamino)uracil + Ammonia (R03459, EC 3.5.4.26). Catalysed by diaminohydroxyphosphoribosylaminopyrimidine deaminase / 5-amino-6-(5-phosphoribosylamino)uracil reductase: ribD (IG609_014965).
3) 5-Amino-6-(5'-phosphoribosylamino)uracil => 5-Amino-6-(5'-phospho-D-ribitylamino)uracil. 5-Amino-6-(5'-phospho-D-ribitylamino)uracil + NADP+ <=> 5-Amino-6-(5'-phosphoribosylamino)uracil + NADPH + H+ (R03458, EC 1.1.1.193). Catalysed by diaminohydroxyphosphoribosylaminopyrimidine deaminase / 5-amino-6-(5-phosphoribosylamino)uracil reductase: ribD.
4) 5-Amino-6-(5'-phospho-D-ribitylamino)uracil => 5-Amino-6-(1-D-ribitylamino)uracil. 5-Amino-6-(5'-phospho-D-ribitylamino)uracil + H2O <=> 5-Amino-6-(1-D-ribitylamino)uracil + Orthophosphate (R07280, EC 3.1.3.104). Catalysed by FMN hydrolase / 5-amino-6-(5-phospho-D-ribitylamino)uracil phosphatase: yigB (IG609_018815).
5) New starting compound: D-Ribulose 5-phosphate => L-3,4-Dihydroxybutan-2-one 4-phosphate. D-Ribulose 5-phosphate <=> L-3,4-Dihydroxybutan-2-one 4-phosphate + Formate (R07281, EC 4.1.99.12). Catalysed by 3,4-dihydroxy 2-butanone 4-phosphate synthase: ribB (IG609_016035).
6) 5-Amino-6-(1-D-ribitylamino)uracil + L-3,4-Dihydroxybutan-2-one 4-phosphate => 6,7-Dimethyl-8-(D-ribityl)lumazine. 5-Amino-6-(1-D-ribitylamino)uracil + L-3,4-Dihydroxybutan-2-one 4-phosphate <=> 6,7-Dimethyl-8-(D-ribityl)lumazine + 2 H2O + Orthophosphate (R04457, EC 2.5.1.78). Catalysed by 6,7-dimethyl-8-ribityllumazine synthase: ribE (IG609_014960).
7) 6,7-Dimethyl-8-(D-ribityl)lumazine => Riboflavin. 2 6,7-Dimethyl-8-(D-ribityl)lumazine <=> Riboflavin + 5-Amino-6-(1-D-ribitylamino)uracil (R00066, EC 2.5.1.9). Catalysed by riboflavin synthase: IG609_011300.
8) Riboflavin => FMN. ATP + Riboflavin <=> ADP + FMN (R00549, EC 2.7.1.26). Catalysed by riboflavin kinase / FMN adenylyltransferase: ribF (IG609_017225).
9) FMN => FAD. ATP + FMN <=> Diphosphate + FAD (R00161, EC 2.7.7.2). Catalysed by riboflavin kinase / FMN adenylyltransferase: ribF.

Further reactions:
- FMN => Riboflavin. FMN + H2O <=> Riboflavin + Orthophosphate (R00548, EC 3.1.3.102, 3.1.3.2). Catalysed by 4-phytase / acid phosphatase: IG609_018905; FMN hydrolase / 5-amino-6-(5-phospho-D-ribitylamino)uracil phosphatase: yigB.
- Riboflavin => Reduced riboflavin. Reduced riboflavin + NADP+ <=> Riboflavin + NADPH + H+ (R05707, EC 1.5.1.41). Catalysed by NAD(P)H-flavin reductase: fre (IG609_019100).
- FMN => Reduced FMN. Reduced FMN + NAD+ <=> FMN + NADH + H+ (R05705, EC 1.5.1.39, 1.5.1.41). Catalysed by NAD(P)H-flavin reductase: fre; FMN reductase [NAD(P)H]: IG609_002000.
- Dimethylallyl phosphate + Reduced FMN => Prenylated FMNH2. Dimethylallyl phosphate + Reduced FMN <=> Prenylated FMNH2 + Orthophosphate (R11225, EC 2.5.1.129). Catalysed by flavin prenyltransferase: IG609_006440.
- FMN => Reduced FMN. Reduced FMN + NADP+ <=> FMN + NADPH + H+ (R05706, EC 1.5.1.39). Catalysed by FMN reductase [NAD(P)H]: IG609_002000.
- Riboflavin => Reduced riboflavin. Reduced riboflavin + NAD+ <=> Riboflavin + NADH + H+ (R09750, EC 1.5.1.41). Catalysed by NAD(P)H-flavin reductase: fre.
- Dimethylallyl diphosphate => Dimethylallyl phosphate. Dimethylallyl diphosphate + H2O <=> Dimethylallyl phosphate + Orthophosphate (R12896, EC 3.6.1.-). Catalysed by ADP-ribose diphosphatase: nudF (IG609_001890); phosphatase NudJ: IG609_009240.

Name of this pathway: Riboflavin metabolism - Pectobacterium quasiaquaticum
KEGG pathway pqu00740
Class: Metabolism > Metabolism of cofactors and vitamins

Modules complete in this genome:
- Riboflavin biosynthesis, plants and bacteria, GTP => riboflavin/FMN/FAD (M00125)
